Galactose metabolism in Collichthys lucidus

Class: Carbohydrate metabolism. Proteins placed by automatic annotation (unreviewed entries).

Member: aldose 1-epimerase (EC 5.1.3.3). Genes: D9C73_020165 (A0A4U5VBF3)
  alpha-D-glucose = beta-D-glucose [RHEA:10264]
  alpha-D-galactose = beta-D-galactose [RHEA:28675]
Member: UDP-glucose--hexose-1-phosphate uridylyltransferase (EC 2.7.7.12). Genes: D9C73_018953 (A0A4U5V944)
  alpha-D-galactose 1-phosphate + UDP-alpha-D-glucose = alpha-D-glucose 1-phosphate + UDP-alpha-D-galactose [RHEA:13989]
Member: UDP-glucose 4-epimerase (EC 5.1.3.2); UDP-N-acetylglucosamine 4-epimerase (EC 5.1.3.7). Genes: D9C73_020506 (A0A4U5VEI7)
  UDP-alpha-D-glucose = UDP-alpha-D-galactose [RHEA:22168]
  UDP-N-acetyl-alpha-D-glucosamine = UDP-N-acetyl-alpha-D-galactosamine [RHEA:20517]
Other members. Genes: D9C73_018968 (A0A4U5V8K6)
